Carbohydrate-active enzymes of one genome, by CAZy family (locus or protein name [GenBank protein]).
Glycoside Hydrolases (GH) in 42 proteins; GlycosylTransferases (GT) in 52 proteins; Polysaccharide Lyases (PL) in 1 proteins; Carbohydrate Esterases (CE) in 13 proteins; Carbohydrate-Binding Modules (CBM) in 28 proteins

GH1
  QRD24_17125 (BglA) [WJD79219.1]
  QRD24_17200 (AscB) [WJD79233.1]
GH2
  QRD24_10975 [WJD82990.1]
GH4
  QRD24_14075 [WJD78648.1]
  QRD24_04065 [WJD81676.1]
  QRD24_05180 [WJD81890.1]
GH13
  QRD24_12615 [WJD83298.1]
  QRD24_18700 [WJD79510.1]
  QRD24_04925 (TreC) [WJD81839.1]
  QRD24_26410 [WJD80960.1]
  QRD24_03480 [WJD81565.1]
  QRD24_07325 [WJD82301.1]
GH14+CBM20
  QRD24_01820 [WJD81289.1]
GH23
  QRD24_03820 [WJD81629.1]
GH25
  QRD24_11725 [WJD83128.1]
  QRD24_14385 [WJD83451.1]
  QRD24_12285 [WJD83236.1]
GH28
  QRD24_09670 (fragment) [WJD82740.1]
GH31
  QRD24_18465 [WJD79464.1]
GH32
  QRD24_18695 [WJD79509.1]
  QRD24_08055 [WJD82439.1]
  QRD24_19410 [WJD79641.1]
  QRD24_08200 [WJD83397.1]
GH32+CBM66+CBM66+CBM38+GH32+CBM66
  QRD24_08240 [WJD82473.1]
GH33
  QRD24_09410 [WJD82693.1]
GH36
  QRD24_02455 [WJD81390.1]
GH42
  QRD24_09675 [WJD82741.1]
GH57+GT4
  QRD24_22685 [WJD80278.1]
GH68
  QRD24_08210 [WJD82467.1]
  QRD24_08050 [WJD82438.1]
GH170
  QRD24_05195 [WJD81892.1]
  QRD24_04595 [WJD81777.1]
GH176
  QRD24_19770 [WJD79706.1]
GHnc
  QRD24_27180 [WJD83696.1]
  QRD24_26735 [WJD83599.1]
GT1
  QRD24_15970 [WJD78996.1]
  QRD24_16650 [WJD79128.1]
  QRD24_28425 [WJD83828.1]
  QRD24_07615 [WJD82354.1]
GT2
  QRD24_15190 [WJD78846.1]
  QRD24_17275 [WJD79247.1]
  QRD24_19270 (PgaC) [WJD79614.1]
  QRD24_10700 [WJD82937.1]
  QRD24_28040 [WJD83762.1]
  QRD24_10175 [WJD82836.1]
  QRD24_26300 [WJD80938.1]
  QRD24_05790 [WJD82005.1]
  QRD24_28055 [WJD83765.1]
  QRD24_04850 [WJD81824.1]
  QRD24_05795 [WJD82006.1]
  QRD24_19970 [WJD79745.1]
  QRD24_28025 [WJD83759.1]
  QRD24_05585 [WJD81969.1]
  QRD24_20600 [WJD79870.1]
GT2+GT2
  QRD24_19530 [WJD79663.1]
  QRD24_19540 [WJD79665.1]
GT4
  QRD24_07070 (BshA) [WJD82251.1]
  QRD24_28035 [WJD83761.1]
  QRD24_05735 [WJD81994.1]
  QRD24_05785 [WJD82004.1]
  QRD24_28030 [WJD83760.1]
  QRD24_05730 [WJD81993.1]
  QRD24_28015 [WJD83757.1]
  QRD24_28100 [WJD83773.1]
  QRD24_24445 [WJD80607.1]
  QRD24_05740 [WJD81995.1]
  QRD24_05780 [WJD82003.1]
  QRD24_26295 [WJD80937.1]
GT5
  QRD24_24625 (GlgA) [WJD80640.1]
GT26
  QRD24_25825 [WJD80845.1]
GT28
  QRD24_15270 [WJD78862.1]
  QRD24_15580 [WJD78922.1]
  QRD24_08650 [WJD82549.1]
  QRD24_25300 [WJD80746.1]
GT35
  QRD24_24620 [WJD80639.1]
GT51
  QRD24_15290 [WJD78866.1]
  QRD24_26160 [WJD80910.1]
  QRD24_03170 [WJD81525.1]
  QRD24_07145 [WJD82266.1]
GT119
  QRD24_08525 [WJD82526.1]
  QRD24_20225 [WJD79796.1]
  QRD24_21525 (SpovE) [WJD80047.1]
  QRD24_06975 [WJD82232.1]
  QRD24_08530 [WJD82527.1]
  QRD24_28220 (FtsW) [WJD83867.1]
GTnc
  QRD24_05725 [WJD81992.1]
PL9
  QRD24_09045 (fragment) [WJD82626.1]
CE4
  QRD24_15280 [WJD78864.1]
  QRD24_10220 [WJD82844.1]
  QRD24_08655 [WJD82550.1]
  QRD24_20855 [WJD79917.1]
  QRD24_01980 (PdaA) [WJD81319.1]
  QRD24_10005 [WJD82804.1]
  QRD24_00880 (PdaB) [WJD81143.1]
  QRD24_19260 (IcaB) [WJD79612.1]
  QRD24_19580 [WJD79672.1]
  QRD24_09930 [WJD82789.1]
CE9
  QRD24_06015 (NagA) [WJD82047.1]
CE14
  QRD24_07065 (Bshb1) [WJD82250.1]
CEnc
  QRD24_18305 [WJD83475.1]
CBM34+GH13
  QRD24_12050 [WJD83191.1]
CBM41+CBM41+CBM48+GH13
  QRD24_10250 (PulA) [WJD82850.1]
CBM50
  QRD24_15255 [WJD78859.1]
  QRD24_13860 [WJD78616.1]
  QRD24_23390 (SafA) [WJD80406.1]
  QRD24_10850 [WJD82967.1]
  QRD24_06725 [WJD82182.1]
  QRD24_20040 (SafA) [WJD79759.1]
  QRD24_23550 (SpoviD) [WJD80436.1]
  QRD24_20615 [WJD79873.1]
  QRD24_21970 [WJD80136.1]
  QRD24_06565 [WJD82151.1]
CBM50+CBM50
  QRD24_16120 [WJD79025.1]
  QRD24_15260 [WJD78860.1]
  QRD24_16375 [WJD79075.1]
  QRD24_02550 [WJD81405.1]
CBM50+CBM50+CBM50
  QRD24_25850 [WJD80850.1]
  QRD24_11550 [WJD83094.1]
CBM50+CBM50+GH18
  QRD24_07610 [WJD82353.1]
  QRD24_00105 [WJD81013.1]
  QRD24_08955 [WJD82608.1]
CBM68+CBM48+GH13
  QRD24_24330 (PulA) [WJD80585.1]
CBMnc+GH13
  QRD24_24640 (GlgB) [WJD80643.1]

This is Priestia megaterium ELP1.24a.